Pathway: TGF-beta signaling pathway - Osmerus eperlanus (European smelt)
KEGG pathway oep04350
Organism: Osmerus eperlanus (European smelt) (Eukaryotes > Animals > Fishes > other Teleostei)
Genes are placed on KEGG's reference pathway by orthology. The organism may not use every step.
Class: Environmental Information Processing > Signal transduction

Interactions and regulation (reference wiring, genes placed by orthology):
  bmp2b group (bmp2b, bmp16, admp, bmp4, bmp6, 134031362 [BMP2]) activates bmpr1aa group (bmpr1aa, acvr1l, 134015494 [BMPR1B], 134017893 [ACVR1]).
  bmpr1aa group activates smad1 group (smad1, smad5, smad9, 134016279 [SMAD1]) by phosphorylation.
  bmpr1aa group binds bmpr2b group (bmpr2b, acvr2ab, acvr2aa, 134007203 [BMPR2]) and the complex of hjv + neo1a.
  The complex of smad4b group (smad4b, smad4a, 134023136 [SMAD4], 134040774 [SMAD4]) + smad1 group induces expression of hamp.
  The complex of Fe3+ + tfa activates tfr1b/tfr1a.
  tfr1b/tfr1a activates tfr2.
  tfr2 binds hjv.
  Fe3+ binds tfa.
  neo1a binds hjv.
  rgmd/rgma binds bmpr1aa group.
  smad1 group activates smad4b group.
  grem1a/grem1b/grem2b inhibits bmp16 group (bmp2b, bmp16, admp, bmp4, bmp5, bmp6, bmp7b, bmp8a, gdf5, gdf6a, gdf6b, amh, 134031362 [BMP2], 134021444 [BMP7]).
  bmp16 group activates bmpr2b/134007203 [BMPR2].
  nbl1 inhibits bmp16 group.
  chrd inhibits bmp16 group.
  admp group (bmp2b, bmp16, admp, bmp4, 134031362 [BMP2]) activates bmpr1aa group.
  nog2/134015743 [NOG] inhibits bmp16 group.
  bambia inhibits bmpr1aa group.
  The complex of smad4b group + smad1 group induces expression of id1 group (id1, id2b, id2a, id3).
  mapk1/mapk3 inhibits smad1 group and smad2 group (smad2, smad3b, 134011830 [SMAD2], 134028207 [SMAD3]).
  smad2 group activates smad4b group.
  tmem53/si:dkey-5i3.5/134037889 [TMEM53] inhibits smad1 group.
  lemd3 inhibits smad1 group and smad2 group.
  thbs1b/134026268 [THBS1] inhibits ltbp1.
  ltbp1 inhibits tgfb1a group (tgfb1a, tgfb2, tgfb5, tgfb3, 134014094 [TGFB1], 134025251 [TGFB3]).
  tgfb1a group activates tgfbr2l/134040807 [TGFBR2].
  tgfbr2l/134040807 [TGFBR2] activates rhoab group (rhoab, rhoaa, rhoca, 134015928 [RHOA], 134018508 [RHOA], 134018636 [RHOA], 134028471 [RHOA]) and ppp2r1bb group (ppp2r1bb, ppp2cb, 134013588 [PPP2C], 134015336 [PPP2C], 134032174 [PPP2C]).
  ppp2r1bb group activates rps6kb1b/rps6kb1a/134034078 [RPS6KB] by dephosphorylation.
  rhoab group activates rock1.
  dcn inhibits tgfb1a group.
  tnfa indirectly activates smad6b/134027965 [SMAD6].
  smad6b/134027965 [SMAD6] inhibits smad2 group and smad1 group.
  smad6b/134027965 [SMAD6] binds smurf2/smurf1.
  smurf2/smurf1 inhibits the complex of tgfbr2l/134040807 [TGFBR2] + tgfbr1b/134036019 [TGFBR1].
  bambia inhibits tgfbr1b/134036019 [TGFBR1].
  tgfbr1b/134036019 [TGFBR1] activates smad2 group by phosphorylation.
  zfyve9b/zfyve9a/zfyve16 dissociates from smad2 group.
  The complex of smad4b group + smad2 group activates the complex of tfdp1a + e2f4/e2f5/134028530 [E2F4_5] + rbl1.
  The complex of tfdp1a + e2f4/e2f5/134028530 [E2F4_5] + rbl1 represses expression of mycb/134035108 [MYC].
  The complex of skp1 + cul1b/cul1a + rbx1 inhibits smad2 group.
  skia/skib binds the complex of ncor1 + skila + 134025131 [HDAC1_2] + 134028481 [SIN3A].
  The complex of skia/skib + ncor1 + skila + 134025131 [HDAC1_2] + 134028481 [SIN3A] inhibits smad4b group.
  fmodb/fmoda inhibits tgfb1a group.
  emp3b/134009160 [EMP3] binds tgfbr2l/134040807 [TGFBR2].
  lrrc32/nrros/134032327 [LRRC32] activates tgfb1a group by binding.
  tgif1/134039909 [TGIF2] inhibits smad2 group.
  fsta/fstb inhibits inhbab.
  inhbab activates acvr2ab group (acvr2ab, acvr2aa, 134034631 [ACVR2B], 134036624 [ACVR2B]).
  inhbab inhibits tgfb1a group and spaw/ndr2/ndr1.
  spaw/ndr2/ndr1 activates acvr2ab group.
  lft1/134007601 [LEFTY] inhibits tgfb1a group and spaw/ndr2/ndr1.
  bambia inhibits acvr1l group (acvr1l, acvr1ba, 134017893 [ACVR1], 134023419 [ACVR1B]).
  acvr1l group activates smad2 group by phosphorylation.
  acvr1ba/134023419 [ACVR1B]/134017894 [ACVR1C] activates smad2 group by phosphorylation.
  The complex of smad4b group + smad2 group induces expression of pitx2.

Genes:
  skp1 (134013589): (RefSeq) S-phase kinase-associated protein 1 [K03094]
  tnfa (134040852): tumor necrosis factor superfamily, member 2 [K03156]
  cul1b (134035385): cullin 1 [K03347]
  cul1a (134036314): cullin 1 [K03347]
  ppp2r1bb (134029159): serine/threonine-protein phosphatase 2A regulatory subunit A [K03456]
  rbx1 (134035250): E3 ubiquitin-protein ligase RBX1 [K03868; EC 2.3.2.32]
  mapk1 (134011776): (RefSeq) mitogen-activated protein kinase 1 [K04371; EC 2.7.11.24]
  mapk3 (134013963): (RefSeq) mitogen-activated protein kinase 3 [K04371; EC 2.7.11.24]
  134035108: transcriptional regulator Myc-like isoform X1 [K04377]
  mycb (134036641): (RefSeq) transcriptional regulator Myc-B [K04377]
  134013588: serine/threonine-protein phosphatase 2A catalytic subunit alpha isoform-like [K04382; EC 3.1.3.16]
  134015336: serine/threonine-protein phosphatase 2A catalytic subunit beta isoform-like [K04382; EC 3.1.3.16]
  134032174: serine/threonine-protein phosphatase 2A catalytic subunit alpha isoform-like [K04382; EC 3.1.3.16]
  ppp2cb (134038981): (RefSeq) serine/threonine-protein phosphatase 2A catalytic subunit beta isoform [K04382; EC 3.1.3.16]
  tgfbr2l (134017281): (RefSeq) TGF-beta receptor type-2 [K04388; EC 2.7.11.30]
  134040807: TGF-beta receptor type-2-like isoform X1 [K04388; EC 2.7.11.30]
  crebbpa (134008435): (RefSeq) CREB-binding protein isoform X1 [K04498; EC 2.3.1.48]
  ep300a (134031092): (RefSeq) histone acetyltransferase p300 isoform X1 [K04498; EC 2.3.1.48]
  ep300b (134034324): (RefSeq) histone acetyltransferase p300 isoform X1 [K04498; EC 2.3.1.48]
  134011830: mothers against decapentaplegic homolog 2 [K04500]
  smad2 (134033569): mothers against decapentaplegic homolog 2 [K04500]
  smad4b (134015432): mothers against decapentaplegic homolog 4 [K04501]
  134023136: mothers against decapentaplegic homolog 4 [K04501]
  smad4a (134033514): mothers against decapentaplegic homolog 4 [K04501]
  134040774: mothers against decapentaplegic homolog 4 [K04501]
  134015928: rho-related GTP-binding protein RhoA-C-like isoform X1 [K04513]
  rhoab (134018435): (RefSeq) rho-related GTP-binding protein RhoA-B [K04513]
  134018508: rho-related GTP-binding protein RhoA-C-like [K04513]
  134018636: rho-related GTP-binding protein RhoA-D-like [K04513]
  rhoaa (134019103): (RefSeq) rho-related GTP-binding protein RhoA-A [K04513]
  134028471: transforming protein RhoA-like [K04513]
  rhoca (134028489): (RefSeq) ras homolog family member Ca [K04513]
  rock1 (134035930): (RefSeq) rho-associated protein kinase 1 isoform X1 [K04514; EC 2.7.11.39]
  ncor1 (134039795): nuclear receptor co-repressor 1 [K04650]
  chrd (134029418): chordin [K04657]
  134015743: noggin-3-like [K04658]
  nog2 (134031768): noggin-2 [K04658]
  dcn (134037961): decorin [K04660]
  fsta (134012054): follistatin [K04661]
  fstb (134033508): follistatin [K04661]
  bmp4 (134026745): bone morphogenetic protein 4 [K04662]
  bmp5 (134021890): bone morphogenetic protein 5 [K04663]
  gdf5 (134027121): growth differentiation factor 5 [K04664]
  amh (134015687): anti-mullerian hormone [K04665]
  spaw (134012164): nodal [K04666]
  ndr2 (134031400): nodal [K04666]
  ndr1 (134038843): nodal [K04666]
  inhbab (134036311): inhibin beta A chain [K04667]
  134007601: left-right determination factor [K04668]
  lft1 (134024456): left-right determination factor [K04668]
  acvr2ab (134007452): (RefSeq) activin receptor type-2A isoform X1 [K04670; EC 2.7.11.30]
  acvr2aa (134017530): (RefSeq) activin receptor type-2A [K04670; EC 2.7.11.30]
  134007203: bone morphogenetic protein receptor type-2-like [K04671; EC 2.7.11.30]
  bmpr2b (134017295): (RefSeq) bone morphogenetic protein receptor type-2 [K04671; EC 2.7.11.30]
  bmpr1aa (134022238): (RefSeq) bone morphogenetic protein receptor, type IAa isoform X1 [K04673; EC 2.7.11.30]
  tgfbr1b (134034627): (RefSeq) TGF-beta receptor type-1b isoform X1 [K04674; EC 2.7.11.30]
  134036019: TGF-beta receptor type-1-like [K04674; EC 2.7.11.30]
  134017893: activin receptor type-1-like [K04675; EC 2.7.11.30]
  acvr1l (134026301): (RefSeq) activin receptor type-1 [K04675; EC 2.7.11.30]
  134016279: mothers against decapentaplegic homolog 1 [K04676]
  smad1 (134033857): mothers against decapentaplegic homolog 1 [K04676]
  smad6b (134021501): mothers against decapentaplegic homolog 6 [K04677]
  134027965: mothers against decapentaplegic homolog 6 [K04677]
  smurf2 (134008895): (RefSeq) LOW QUALITY PROTEIN: E3 ubiquitin-protein ligase SMURF2 [K04678; EC 2.3.2.26]
  smurf1 (134039553): (RefSeq) E3 ubiquitin-protein ligase SMURF1 isoform X1 [K04678; EC 2.3.2.26]
  zfyve9b (134013034): MAD, mothers against decapentaplegic interacting protein [K04679]
  zfyve9a (134036968): MAD, mothers against decapentaplegic interacting protein [K04679]
  zfyve16 (134038473): MAD, mothers against decapentaplegic interacting protein [K04679]
  id1 (134021575): (RefSeq) DNA-binding protein inhibitor ID-1 [K04680]
  rbl1 (134028979): (RefSeq) retinoblastoma-like protein 1 [K04681]
  e2f4 (134020987): (RefSeq) transcription factor E2F4 [K04682]
  134028530: transcription factor E2F4-like isoform X1 [K04682]
  e2f5 (134037122): (RefSeq) transcription factor E2F5 [K04682]
  tfdp1a (134017210): (RefSeq) transcription factor Dp-1a isoform X1 [K04683]
  sp1 (134028833): (RefSeq) transcription factor Sp1 isoform X1 [K04684]
  pitx2 (134032272): (RefSeq) pituitary homeobox 2 isoform X1 [K04686]
  rps6kb1b (134029055): (RefSeq) ribosomal protein S6 kinase beta-1 [K04688; EC 2.7.11.1]
  134034078: ribosomal protein S6 kinase beta-2-like [K04688; EC 2.7.11.1]
  rps6kb1a (134039197): (RefSeq) ribosomal protein S6 kinase beta-1 [K04688; EC 2.7.11.1]
  134025131: histone deacetylase 2 [K06067; EC 3.5.1.98]
  tfr1b (134034810): (RefSeq) transferrin receptor 1b [K06503]
  tfr1a (134036254): (RefSeq) transferrin receptor 1a [K06503]
  neo1a (134027856): neogenin [K06766]
  134028285: fibrillin 1 [K06825]
  fmodb (134018260): fibromodulin [K08121]
  fmoda (134025278): fibromodulin [K08121]
  bambia (134034687): BMP and activin membrane-bound inhibitor [K10162]
  134028481: paired amphipathic helix protein Sin3a [K11644]
  134014094: transforming growth factor beta-1 proprotein-like isoform X1 [K13375]
  tgfb1a (134028818): (RefSeq) transforming growth factor, beta 1a isoform X1 [K13375]
  tgfb2 (134024019): transforming growth factor beta-2 [K13376]
  tgfb5 (134032890): transforming growth factor beta-2 [K13376]
  134025251: transforming growth factor beta-3 [K13377]
  tgfb3 (134026944): transforming growth factor beta-3 [K13377]
  acvr1ba (134018533): (RefSeq) activin A receptor type 1Ba [K13567; EC 2.7.11.30]
  134023419: activin receptor type-1B-like isoform X1 [K13567; EC 2.7.11.30]
  134017894: activin receptor type-1C isoform X1 [K13568; EC 2.7.11.30]
  134015494: bone morphogenetic protein receptor type-1B-like [K13578; EC 2.7.11.30]
  134034631: activin receptor type-2B-like isoform X1 [K13596; EC 2.7.11.30]
  134036624: activin receptor type-2B-like [K13596; EC 2.7.11.30]
  tfa (134036648): transferrin [K14736]
  bmp6 (134035403): bone morphogenetic protein 6 [K16620]
  bmp7b (134018894): bone morphogenetic protein 7 [K16621]
  134021444: bone morphogenetic protein 7 [K16621]
  bmp8a (134040634): bone morphogenetic protein 8 [K16622]
  smad5 (134032316): mothers against decapentaplegic homolog 5 [K16790]
  smad9 (134013719): mothers against decapentaplegic homolog 9 [K16791]
  thbs1b (134024506): (RefSeq) thrombospondin-1 [K16857]
  134026268: thrombospondin-1-like [K16857]
  id2b (134024690): (RefSeq) DNA-binding protein inhibitor ID-2b [K17693]
  id2a (134026285): (RefSeq) DNA-binding protein inhibitor ID-2a [K17693]
  id3 (134026865): (RefSeq) DNA-binding protein inhibitor ID-3 [K17694]
  skila (134035958): Ski-like protein [K18499]
  tgif1 (134035110): (RefSeq) homeobox protein TGIF1 [K19383]
  lemd3 (134037499): inner nuclear membrane protein Man1 [K19410]
  134039909: homeobox protein SIX5 [K19553]
  nbl1 (134022938): neuroblastoma suppressor of tumorigenicity 1 [K19558]
  ltbp1 (134022191): latent transforming growth factor beta binding protein 1 [K19559]
  gdf6a (134023163): growth differentiation factor 6 [K20012]
  gdf6b (134040967): growth differentiation factor 6 [K20012]
  bmp2b (134025418): bone morphogenetic protein 2 [K21283]
  bmp16 (134029093): bone morphogenetic protein 2 [K21283]
  134031362: bone morphogenetic protein 2 [K21283]
  admp (134036645): bone morphogenetic protein 2 [K21283]
  rgmd (134016226): repulsive guidance molecule A [K23096]
  rgma (134021134): repulsive guidance molecule A [K23096]
  hjv (134023300): hemojuvelin [K23100]
  hamp (134024073): hepcidin [K23106]
  grem1a (134024451): gremlin [K23318]
  grem1b (134026977): gremlin [K23318]
  grem2b (134030928): gremlin [K23318]
  smad3b (134021502): mothers against decapentaplegic homolog 3 [K23605]
  134028207: mothers against decapentaplegic homolog 3 [K23605]
  tfr2 (134015605): transferrin receptor protein 2 [K23910]
  134009160: epithelial membrane protein 3 [K26257]
  emp3b (134019368): epithelial membrane protein 3 [K26257]
  lrrc32 (134013828): transforming growth factor beta activator LRRC32 [K26316]
  134032327: transforming growth factor beta activator LRRC32 [K26316]
  nrros (134035240): transforming growth factor beta activator LRRC33 [K26317]
  skia (134019130): Ski oncogene [K26503]
  skib (134020033): Ski oncogene [K26503]
  si:dkey-5i3.5 (134021482): transmembrane protein 53 [K28359]
  tmem53 (134036956): transmembrane protein 53 [K28359]
  134037889: transmembrane protein 53 [K28359]
